Fructose and mannose metabolism - Halomonas campaniensis
KEGG pathway hcs00051
Organism: Halomonas campaniensis (Prokaryotes > Bacteria > other Gammaproteobacteria > Halomonas)
Projected from a reference pathway through KEGG orthologs, so not all of it need apply to this organism.
Class: Metabolism > Carbohydrate metabolism

[GDP-Man biosynthesis, Man => GDP-Man (module M01015, partly present)]
1) D-Mannose => D-Mannose 6-phosphate. Reaction R01326. No gene is listed for this step.
2) D-Mannose 6-phosphate <=> D-Mannose 1-phosphate (R01818, EC 5.4.2.8). Catalysed by phosphomannomutase / phosphoglucomutase: FF32_08710.
3) D-Mannose 1-phosphate => GDP-mannose. GTP + D-Mannose 1-phosphate <=> Diphosphate + GDP-mannose (R00885, EC 2.7.7.13). Catalysed by mannose-1-phosphate guanylyltransferase: cpsB (FF32_10820).

[Further reactions]
D-Fructose => D-Fructose 6-phosphate. ATP + D-Fructose <=> ADP + D-Fructose 6-phosphate (R00760, EC 2.7.1.4). Catalysed by fructokinase: FF32_12990.
D-Fructose 6-phosphate => D-Fructose 1,6-bisphosphate. ATP + D-Fructose 6-phosphate <=> ADP + D-Fructose 1,6-bisphosphate (R00756, EC 2.7.1.11). Catalysed by ATP-dependent phosphofructokinase / diphosphate-dependent phosphofructokinase: FF32_16135.
D-Fructose 6-phosphate <=> D-Fructose 1,6-bisphosphate. Diphosphate + D-Fructose 6-phosphate <=> Orthophosphate + D-Fructose 1,6-bisphosphate (R00764, EC 2.7.1.90). Catalysed by ATP-dependent phosphofructokinase / diphosphate-dependent phosphofructokinase: FF32_16135.
D-Fructose 1,6-bisphosphate <=> D-Glyceraldehyde 3-phosphate. D-Fructose 1,6-bisphosphate <=> Glycerone phosphate + D-Glyceraldehyde 3-phosphate (R01068, EC 4.1.2.13). Catalysed by fructose-bisphosphate aldolase, class II: FF32_06510.
D-Glyceraldehyde 3-phosphate <=> Glycerone phosphate (R01015, EC 5.3.1.1). Catalysed by triosephosphate isomerase (TIM): FF32_07945.
D-Fructose 1-phosphate <=> Glycerone phosphate + D-Glyceraldehyde (R02568, EC 4.1.2.13). Catalysed by fructose-bisphosphate aldolase, class II: FF32_06510.
D-Fructose 1-phosphate => D-Fructose 1,6-bisphosphate. ATP + D-Fructose 1-phosphate <=> ADP + D-Fructose 1,6-bisphosphate (R13203, EC 2.7.1.56). Catalysed by 1-phosphofructokinase: FF32_12820.
D-Fructose => D-Fructose 1-phosphate. Protein N(pi)-phospho-L-histidine + D-Fructose <=> Protein histidine + D-Fructose 1-phosphate (R03232, EC 2.7.1.202). Catalysed by fructose PTS system EIIBC or EIIC component: FF32_12815.
2-(alpha-D-Mannosyl)-3-phosphoglycerate => 2-O-(alpha-D-Mannosyl)-D-glycerate. 2-(alpha-D-Mannosyl)-3-phosphoglycerate + H2O <=> 2-O-(alpha-D-Mannosyl)-D-glycerate + Orthophosphate (R05790, EC 3.1.3.70). Catalysed by mannosyl-3-phosphoglycerate phosphatase: FF32_18810.
Fructan => D-Fructose. Fructan(n+1) + H2O <=> D-Fructose + Fructan(n) (R00879, EC 3.2.1.80). Catalysed by fructan beta-fructosidase: FF32_12985.
